MapMan bin: Cellular respiration > oxidative phosphorylation > NADH dehydrogenase complex > non-core modules > beta subcomplex
Species: Brassica rapa
Database: MapMan bin assignment (PLAZA 5.0)
Identifier: 2.4.1.4.2
Parent bin: Cellular respiration > oxidative phosphorylation > NADH dehydrogenase complex > non-core modules
Child terms with annotated genes: Cellular respiration > oxidative phosphorylation > NADH dehydrogenase complex > non-core modules > beta subcomplex > component NDUFB1 (1); Cellular respiration > oxidative phosphorylation > NADH dehydrogenase complex > non-core modules > beta subcomplex > component NDUFB2 (3); Cellular respiration > oxidative phosphorylation > NADH dehydrogenase complex > non-core modules > beta subcomplex > component NDUFB3 (2); Cellular respiration > oxidative phosphorylation > NADH dehydrogenase complex > non-core modules > beta subcomplex > component NDUFB4 (3); Cellular respiration > oxidative phosphorylation > NADH dehydrogenase complex > non-core modules > beta subcomplex > component NDUFB7 (2); Cellular respiration > oxidative phosphorylation > NADH dehydrogenase complex > non-core modules > beta subcomplex > component NDUFB8 (3); Cellular respiration > oxidative phosphorylation > NADH dehydrogenase complex > non-core modules > beta subcomplex > component NDUFB9 (3); Cellular respiration > oxidative phosphorylation > NADH dehydrogenase complex > non-core modules > beta subcomplex > component NDUFB10 (3); Cellular respiration > oxidative phosphorylation > NADH dehydrogenase complex > non-core modules > beta subcomplex > component NDUFB11 (3)

Cellular respiration > oxidative phosphorylation > NADH dehydrogenase complex > non-core modules > beta subcomplex > component NDUFB1 (1):
- BraA03t14080Z

Cellular respiration > oxidative phosphorylation > NADH dehydrogenase complex > non-core modules > beta subcomplex > component NDUFB2 (3):
- BraA07t30500Z
- BraA07t31707Z
- BraA02t07081Z

Cellular respiration > oxidative phosphorylation > NADH dehydrogenase complex > non-core modules > beta subcomplex > component NDUFB3 (2):
BraA02t08316Z, BraA06t24227Z

Cellular respiration > oxidative phosphorylation > NADH dehydrogenase complex > non-core modules > beta subcomplex > component NDUFB4 (3):
BraA05t20340Z, BraA03t11029Z, BraA04t17942Z

Cellular respiration > oxidative phosphorylation > NADH dehydrogenase complex > non-core modules > beta subcomplex > component NDUFB7 (2):
BraA06t27263Z, BraA09t37975Z

Cellular respiration > oxidative phosphorylation > NADH dehydrogenase complex > non-core modules > beta subcomplex > component NDUFB8 (3):
BraA02t08146Z, BraA06t27367Z, BraA09t37916Z

Cellular respiration > oxidative phosphorylation > NADH dehydrogenase complex > non-core modules > beta subcomplex > component NDUFB9 (3):
BraA03t15384Z, BraA01t00366Z, BraA08t33631Z

Cellular respiration > oxidative phosphorylation > NADH dehydrogenase complex > non-core modules > beta subcomplex > component NDUFB10 (3):
- BraA03t13222Z
- BraA01t03675Z
- BraA05t21962Z

Cellular respiration > oxidative phosphorylation > NADH dehydrogenase complex > non-core modules > beta subcomplex > component NDUFB11 (3):
BraA05t19275Z, BraA04t18667Z, BraA03t11578Z
